Organism: Amycolatopsis tolypomycina. Proteins placed by automatic annotation (unreviewed entries).

Sub-pathway: D-glyceraldehyde 3-phosphate and glycerone phosphate from D-glucose
Step 2 of 4: glucose-6-phosphate isomerase (EC 5.3.1.9). Genes: pgi (SAMN04489727_3561, A0A1H4S381)
  alpha-D-glucose 6-phosphate = beta-D-fructose 6-phosphate [RHEA:11816]
Step 3 of 4: diphosphate--fructose-6-phosphate 1-phosphotransferase (EC 2.7.1.90). Genes: pfp (SAMN04489727_3203, A0A1H4R8Q7)
  beta-D-fructose 6-phosphate + diphosphate = beta-D-fructose 1,6-bisphosphate + phosphate + H(+) [RHEA:13613]
Step 4 of 4: fructose-bisphosphate aldolase (EC 4.1.2.13). Genes: SAMN04489727_1201 (A0A1H4IYG0)
  beta-D-fructose 1,6-bisphosphate = D-glyceraldehyde 3-phosphate + dihydroxyacetone phosphate [RHEA:14729]

Sub-pathway: D-glyceraldehyde 3-phosphate from glycerone phosphate
Step 1 of 1: triose-phosphate isomerase (EC 5.3.1.1). Genes: tpiA (SAMN04489727_3554, A0A1H4S285)
  D-glyceraldehyde 3-phosphate = dihydroxyacetone phosphate [RHEA:18585]

Sub-pathway: pyruvate from D-glyceraldehyde 3-phosphate
Step 2 of 5: phosphoglycerate kinase (EC 2.7.2.3). Genes: pgk (SAMN04489727_3553, A0A1H4S371)
  (2R)-3-phosphoglycerate + ATP = (2R)-3-phospho-glyceroyl phosphate + ADP [RHEA:14801]
Step 3 of 5: phosphoglycerate mutase (2,3-diphosphoglycerate-dependent) (EC 5.4.2.11); phosphoglycerate mutase (2,3-diphosphoglycerate-independent) (EC 5.4.2.12). Genes: gpmA (SAMN04489727_0091, A0A1H4I597)
  (2R)-2-phosphoglycerate = (2R)-3-phosphoglycerate [RHEA:15901]
Step 4 of 5: phosphopyruvate hydratase (EC 4.2.1.11). Genes: eno (SAMN04489727_8585, A0A1H5C4H8), eno (SAMN04489727_8717, A0A1H5CD62)
  (2R)-2-phosphoglycerate = phosphoenolpyruvate + H2O [RHEA:10164]
Step 5 of 5: pyruvate kinase (EC 2.7.1.40). Genes: SAMN04489727_3212 (A0A1H4R8Z3)
  pyruvate + ATP = phosphoenolpyruvate + ADP + H(+) [RHEA:18157]

Pathway: glycolysis (carbohydrate degradation) in Amycolatopsis tolypomycina.
